Organism: Trifolium pratense
Source: MapMan bin assignment (PLAZA 5.0)

Purines (76):
TPR.G22009, TPR.G6549, TPR.G36809, TPR.G21674, TPR.G36835, TPR.G12833, TPR.G3112, TPR.G39920, TPR.G27197, TPR.G14992, TPR.G8049, TPR.G22801, TPR.G36935, TPR.G20153, TPR.G35225, TPR.G7643, TPR.G793, TPR.G36800, TPR.G28165, TPR.G37349, TPR.G32217, TPR.G31920, TPR.G38326, TPR.G21413, TPR.G25747,
TPR.G30120, TPR.G20653, TPR.G37614, TPR.G12724, TPR.G24217, TPR.G5871, TPR.G3695, TPR.G24522, TPR.G36590, TPR.G39223, TPR.G21664, TPR.G1760, TPR.G1398, TPR.G33680, TPR.G9770, TPR.G18031, TPR.G26064, TPR.G25489, TPR.G22656, TPR.G17053, TPR.G14952, TPR.G10778, TPR.G11156, TPR.G25928, TPR.G26626,
TPR.G36745, TPR.G3806, TPR.G26042, TPR.G135, TPR.G16206, TPR.G19796, TPR.G3862, TPR.G18022, TPR.G16122, TPR.G14947, TPR.G26161, TPR.G12478, TPR.G6821, TPR.G14968, TPR.G29556, TPR.G17170, TPR.G30310, TPR.G18068, TPR.G33936, TPR.G31811, TPR.G28919, TPR.G37091, TPR.G14311, TPR.G11150, TPR.G5252,
TPR.G10955

Pyrimidines (41):
TPR.G10259, TPR.G10958, TPR.G11612, TPR.G1169, TPR.G1257, TPR.G15129, TPR.G16392, TPR.G16403, TPR.G16412, TPR.G17344, TPR.G17794, TPR.G17885, TPR.G18597, TPR.G18713, TPR.G19777, TPR.G20990, TPR.G21638, TPR.G2177, TPR.G22102, TPR.G22320, TPR.G22394, TPR.G25452, TPR.G25693, TPR.G2799, TPR.G2844,
TPR.G2856, TPR.G2908, TPR.G29520, TPR.G30144, TPR.G3140, TPR.G34160, TPR.G3480, TPR.G3506, TPR.G35293, TPR.G35502, TPR.G3603, TPR.G36892, TPR.G37308, TPR.G4052, TPR.G462, TPR.G6126

Deoxynucleotides (21):
TPR.G10588, TPR.G13577, TPR.G16146, TPR.G19056, TPR.G19207, TPR.G19334, TPR.G20113, TPR.G20593, TPR.G2199, TPR.G22201, TPR.G2315, TPR.G23191, TPR.G25498, TPR.G27887, TPR.G30521, TPR.G32203, TPR.G3411, TPR.G37404, TPR.G37449, TPR.G38307, TPR.G38988

MapMan bin: Nucleotide metabolism
Identifier: 6
Child terms with annotated genes: Nucleotide metabolism > purines (76); Nucleotide metabolism > pyrimidines (41); Nucleotide metabolism > deoxynucleotides (21)
